XMP biosynthesis via de novo pathway in Paracoccus aminovorans

Class: Purine metabolism. Proteins placed by automatic annotation (unreviewed entries).

Sub-pathway: XMP from IMP
Step 1 of 1: IMP dehydrogenase (EC 1.1.1.205). Genes: guaB (SAMN04488021_12256, A0A1I3BL59)
  IMP + NAD(+) + H2O = XMP + NADH + H(+) [RHEA:11708]
